# Vesicle trafficking > post-Golgi trafficking > vesicle tethering > TRAPP-II complex-specific components > plant-specific component TRIPP

Organism: Marchantia polymorpha
Source: MapMan bin assignment (PLAZA 5.0)

Genes assigned to this bin (1):
- Mapoly0224s0002

Identifier: 22.3.4.6.5
Parent bin: Vesicle trafficking > post-Golgi trafficking > vesicle tethering > TRAPP-II complex-specific components
